Path2Models BMID000000142240: Zeatin biosynthesis
Organism: Ajellomyces capsulata (strain NAm1 / WU24)
1 reaction and 1 gene.
The model assigns no subsystems; reactions are grouped by the KEGG pathway of their KEGG reaction, so a group may be only a fragment of its pathway. Arrows are two-way because the pipeline did not curate directions.

- Dimethylallyl diphosphate + polynucleotide ⇌ diphosphate(3-) + tRNA containing 6-isopentenyladenosine in the intracellular. delta2-isopentenyl-diphosphate:tRNA isopentenyltransferase (EC 2.5.1.75, 2.5.1.8), encoded by HCAG_06876. KEGG R01122.